Chlorella Ohadii GEM (fayazsoleymani/c_ohadii_GEM), a genome-scale metabolic model of Chlorella ohadii: subsystems with one or two reactions (part 3 of 7)

- 2 UDP-alpha-D-galactose + N4-N-ACETYL-BETA-D-GLUCOSAMINYL-XF => Man3-GlcNAc4-Xyl-Fuc-Gal2-Proteins + 2 UDP + 2 H+ in the cytoplasm. N-acetyl-beta-D-glucosaminide beta-(1,3)-galactosyltransferase (EC 2.4.1.86), encoded by KAI7844774.1.
- Mannosyl5-N-Glycans + UDP-N-acetyl-alpha-D-glucosamine => H+ + UDP + Mannosyl5-N-acetyl-glucosamine2-R in the mitochondrion. alpha-1,3-mannosyl-glycoprotein 2-beta-N-acetylglucosaminyltransferase_mitochondrion (EC 2.4.1.101), encoded by KAI7838891.1 or KAI7840199.1.
Subsystem: complex N-linked glycan biosynthesis (plants)

- (S)-corytuberine + S-adenosyl-L-methionine => S-adenosyl-L-homocysteine + (S)-magnoflorine + H+ in the cytoplasm. (S)-corytuberine-N-methyltransferase (EC 2.1.1.337), encoded by KAI7836602.1.
Subsystem: magnoflorine biosynthesis

- 3 NADPH + sulfite + 5 H+ => hydrogen sulfide + 3 NADP+ + 3 H2O in the cytoplasm. assimilatory sulfite reductase (NADPH) (EC 1.8.1.2), encoded by KAI7835603.1 or KAI7840338.1.
Subsystem: assimilatory sulfate reduction I

- 3 NADPH + sulfite + 5 H+ => hydrogen sulfide + 3 NADP+ + 3 H2O in the cytoplasm. assimilatory sulfite reductase (NADPH) (EC 1.8.1.2), encoded by KAI7835603.1 or KAI7840338.1.
- diphosphate + adenosine 5'-phosphosulfate => H+ + ATP + sulfate in the cytoplasm. sulfate adenylyltransferase;ATP sulfurylase (EC 2.7.7.4), encoded by KAI7837374.1 or KAI7842613.1 or KAI7837089.1 or KAI7840385.1 or KAI7840718.1.
Subsystem: assimilatory sulfate reduction III

- GDP-beta-L-galactose + alpha-D-mannose 1-phosphate => beta-L-galactose 1-phosphate + GDP-alpha-D-mannose in the cytoplasm. GDP-L-galactose:mannose-1-phosphate guanylyltransferase (EC 2.7.7.69), encoded by KAI7837290.1.
Subsystem: VTC2 cycle

- D-arabinofuranose 5-phosphate + phosphoenolpyruvate + H2O => 3-deoxy-D-manno-octulosonate 8-phosphate + phosphate in the cytoplasm. 3-deoxy-D-manno-octulosonate 8-phosphate synthase;3-deoxy-8-phosphooctulonate synthase (EC 2.5.1.55), encoded by KAI7837884.1.
- 3-deoxy-alpha-D-manno-2-octulosonate + CTP => CMP-3-deoxy-beta-D-manno-octulosonate + diphosphate in the cytoplasm. 3-deoxy-manno-octulosonate cytidylyltransferase;CMP-3-deoxy-D-manno-2-octulosonate synthetase (EC 2.7.7.38), encoded by KAI7836522.1 or KAI7836523.1.
Subsystem: CMP-3-deoxy-D-manno-octulosonate biosynthesis

- D-arabinofuranose 5-phosphate + phosphoenolpyruvate + H2O => 3-deoxy-D-manno-octulosonate 8-phosphate + phosphate in the cytoplasm. 3-deoxy-D-manno-octulosonate 8-phosphate synthase;3-deoxy-8-phosphooctulonate synthase (EC 2.5.1.55), encoded by KAI7837884.1.
Subsystem: CMP-8-amino-3,8-dideoxy-D-manno-octulosonate biosynthesis

- beta-L-arabinopyranose + ATP => beta-L-arabinose 1-phosphate + H+ + ADP in the cytoplasm. arabinose kinase (EC 2.7.1.46), encoded by KAI7840483.1.
Subsystem: UDP-beta-L-arabinose biosynthesis II (from beta-L-arabinose)

- oxalyl-CoA + H+ => CO2 + formyl-CoA in the cytoplasm. oxalyl-CoA decarboxylase (EC 4.1.1.8), encoded by KAI7845328.1.
Subsystem: oxalate degradation II

- oxalyl-CoA + H+ => CO2 + formyl-CoA in the cytoplasm. oxalyl-CoA decarboxylase (EC 4.1.1.8), encoded by KAI7845328.1.
Subsystem: oxalate degradation III

- coenzyme A + oxalate + ATP => AMP + oxalyl-CoA + diphosphate in the cytoplasm. oxalate--CoA ligase (EC 6.2.1.8), encoded by KAI7840018.1.
- oxalyl-CoA + H+ => CO2 + formyl-CoA in the cytoplasm. oxalyl-CoA decarboxylase (EC 4.1.1.8), encoded by KAI7845328.1.
Subsystem: oxalate degradation VI

- beta-alanine + (R)-pantoate + ATP => AMP + (R)-pantothenate + diphosphate + H+ in the cytoplasm. pantoate:beta-alanine ligase;pantoate beta-alanine ligase;pantothenate synthetase (EC 6.3.2.1), encoded by KAI7835817.1.
- (R)-pantothenate + ATP => (R)-4'-phosphopantothenate + H+ + ADP in the cytoplasm. pantothenate kinase (EC 2.7.1.33), encoded by KAI7844383.1.
Subsystem: phosphopantothenate biosynthesis I

- cholest-5-en-3-one => cholest-4-en-3-one in the lysosomeVacuole. cholest-5-en-3-one isomerase;cholestenone isomerase (EC 5.3.3.1), encoded by KAI7840315.1.
Subsystem: cholesterol degradation to androstenedione I (cholesterol oxidase)

- cholest-5-en-3-one => cholest-4-en-3-one in the lysosomeVacuole. cholest-5-en-3-one isomerase;cholestenone isomerase (EC 5.3.3.1), encoded by KAI7840315.1.
Subsystem: cholesterol degradation to androstenedione II (cholesterol dehydrogenase)

- (+)-7-epi-12-hydroxyjasmonoyl-L-isoleucine + H2O => cis-tuberonic acid + L-isoleucine in the endoplasmicReticulum. 12-hydroxyjasmonoyl-L-isoleucine hydrolase (EC 3.5.1.127), encoded by KAI7844827.1 or KAI7846414.1.
Subsystem: jasmonoyl-L-isoleucine inactivation

- 5-phospho-alpha-D-ribose 1-diphosphate + hypoxanthine => diphosphate + IMP in the chloroplast. hypoxanthine phosphoribosyltransferase (EC 2.4.2.8), encoded by KAI7837914.1.
- adenosine + H2O + H+ => ammonium + inosine in the cytoplasm. adenosine deaminase (EC 3.5.4.4), encoded by KAI7843495.1.
Subsystem: adenine and adenosine salvage III

- L-ornithine + H+ => CO2 + putrescine in the cytoplasm. ornithine decarboxylase (EC 4.1.1.17), encoded by KAI7839448.1 or KAI7846238.1.
Subsystem: putrescine biosynthesis III

- L-ornithine + H+ => CO2 + putrescine in the cytoplasm. ornithine decarboxylase (EC 4.1.1.17), encoded by KAI7839448.1 or KAI7846238.1.
Subsystem: superpathway of ornithine degradation

- L-cysteate + H2O => H+ + pyruvate + ammonium + sulfite in the mitochondrion. L-cysteate sulfo-lyase (EC 4.4.1.25), encoded by KAI7843891.1.
Subsystem: sulfolactate degradation III

- (S)-4-hydroxymandelonitrile => 4-hydroxybenzaldehyde + hydrogen cyanide in the extracellular. hydroxynitrile lyase (EC 4.1.2.11), encoded by KAI7835508.1 or KAI7840830.1 or KAI7841753.1.
Subsystem: dhurrin degradation

- luteolin + S-adenosyl-L-methionine => chrysoeriol + S-adenosyl-L-homocysteine + H+ in the cytoplasm. luteolin 3'-O-methyltransferase (EC 2.1.1.42), encoded by KAI7843197.1.
Subsystem: chrysoeriol biosynthesis

- luteolin + S-adenosyl-L-methionine => chrysoeriol + S-adenosyl-L-homocysteine + H+ in the cytoplasm. luteolin 3'-O-methyltransferase (EC 2.1.1.42), encoded by KAI7843197.1.
Subsystem: tricin biosynthesis

- cyanate + hydrogencarbonate + H+ => CO2 + carbamate in the mitochondrion. cyanase, encoded by KAI7836372.1.
- CO2 + H2O => H+ + hydrogencarbonate in the cytoplasm. beta-carbonic anhydrase;carbonate dehydratase (EC 4.2.1.1), encoded by KAI7838875.1 or KAI7839446.1 or KAI7846013.1 or KAI7846014.1.
Subsystem: cyanate degradation

- Oleoyl-lipid + 2 H+ + oxygen + 2 Reduced-ferredoxins => Linoleoyl-groups + 2 H2O + 2 Oxidized-ferredoxins in the endoplasmicReticulum. oleoyl-lipid 12-desaturase (EC 1.14.19.23), encoded by KAI7840751.1.
- Linoleoyl-groups + coenzyme A => linoleoyl-CoA + Glycerolipids in the endoplasmicReticulum. lysophospholipid linoleoyltransferase (EC 2.3.1.23), encoded by KAI7837279.1.
Subsystem: linoleate biosynthesis I (plants)

- ATP + L-methionine + H2O => phosphate + diphosphate + S-adenosyl-L-methionine in the mitochondrion. methionine adenosyltransferase;S-adenosylmethionine synthase;S-adenosylmethionine synthetase (EC 2.5.1.6), encoded by KAI7842652.1.
Subsystem: 2'-deoxymugineic acid phytosiderophore biosynthesis

- ATP + L-methionine + H2O => phosphate + diphosphate + S-adenosyl-L-methionine in the mitochondrion. methionine adenosyltransferase;S-adenosylmethionine synthase;S-adenosylmethionine synthetase (EC 2.5.1.6), encoded by KAI7842652.1.
Subsystem: S-adenosyl-L-methionine biosynthesis

- (6E)-8-oxogeranial + H+ + NADH-P-OR-NOP => (S)-8-oxocitronellyl enol + NAD-P-OR-NOP in the endoplasmicReticulum. iridoid synthase;(S)-8-oxocitronellyl enol synthase (EC 1.3.1.122), encoded by KAI7841239.1.
- (6E)-8-hydroxygeraniol + NADP+ => (6E)-8-oxogeraniol + NADPH + H+ in the cytoplasm. NADPH-10-oxogeraniol dehydrogenase, encoded by KAI7835473.1 or KAI7844740.1.
Subsystem: nepetalactone biosynthesis

- 4-deoxy-beta-L-erythro-hex-4-enopyranuronosyl-(1,4)-D-N-sulfoglucosamine 6-O-sulfate + H2O => 4-deoxy-L-threo-hex-4-enopyranuronate + N6-O-disulfo-D-glucosamine in the cytoplasm. 4-deoxy-beta-L-erythro-hex-4-enopyranuronosyl-(1,4)-D-N-sulfoglucosamine 6-O-sulfate hydrolase (EC 3.2.1.56), encoded by KAI7836843.1.
Subsystem: heparin degradation

- S-(2E,6E)-farnesyl-L-cysteine + H2O + oxygen => (2E,6E)-farnesal + hydrogen peroxide + L-cysteine in the extracellular. farnesylcysteine lyase (EC 1.8.3.5, 1.8.3.6), encoded by KAI7841413.1.
Subsystem: farnesylcysteine salvage pathway

- NAD+ + ATP => NADP+ + H+ + ADP in the cytoplasm. NAD kinase;NAD(+) kinase (EC 2.7.1.23), encoded by KAI7846203.1 or KAI7837479.1 or KAI7837480.1 or KAI7842799.1.
Subsystem: NAD phosphorylation and dephosphorylation

- NAD+ + ATP => NADP+ + H+ + ADP in the cytoplasm. NAD kinase;NAD(+) kinase (EC 2.7.1.23), encoded by KAI7846203.1 or KAI7837479.1 or KAI7837480.1 or KAI7842799.1.
Subsystem: NAD phosphorylation and transhydrogenation

- NAD+ + ATP => NADP+ + H+ + ADP in the cytoplasm. NAD kinase;NAD(+) kinase (EC 2.7.1.23), encoded by KAI7846203.1 or KAI7837479.1 or KAI7837480.1 or KAI7842799.1.
- 2-oxoglutarate + CO2 + NADPH => NADP+ + D-threo-isocitrate in the cytoplasm. NADP+-dependent isocitrate dehydrogenase;NADP-dependent isocitrate dehydrogenase (EC 1.1.1.42), encoded by KAI7835418.1.
Subsystem: NAD/NADP-NADH/NADPH cytosolic interconversion (yeast)

- NAD+ + ATP => NADP+ + H+ + ADP in the cytoplasm. NAD kinase;NAD(+) kinase (EC 2.7.1.23), encoded by KAI7846203.1 or KAI7837479.1 or KAI7837480.1 or KAI7842799.1.
- H2O + NAD+ + Aldehydes => 2 H+ + NADH + Carboxylates in the mitochondrion. aldehyde:NAD+ oxidoreductase;aldehyde dehydrogenase;4-trimethylaminobutyraldehyde dehydrogenase_mitochondrion (EC 1.2.1.3), encoded by KAI7843054.1 or KAI7845087.1.
Subsystem: NAD/NADP-NADH/NADPH mitochondrial interconversion (yeast)

- 2-[2-O-(alpha-D-mannopyranosyl)-(1rarr2)-alpha-D-glucopyranosyl]-3-phospho-D-glycerate + H2O => 2-[2-O-(alpha-D-mannopyranosyl)-(1rarr2)-alpha-D-glucopyranosyl]-D-glycerate + phosphate in the cytoplasm. glucosyl-3-phosphoglycerate phosphatase, encoded by KAI7840876.1.
Subsystem: mannosylglucosylglycerate biosynthesis I

- Guanine34-in-tRNAs + queuine => tRNAs-with-queuine + guanine in the cytoplasm. tRNA-guanosine34 queuine transglycosylase (EC 2.4.2.64), encoded by KAI7838261.1 or KAI7843895.1 or KAI7845903.1.
Subsystem: queuosine biosynthesis II (queuine salvage)

- L-cysteine + Cysteine-Desulfurase-L-cysteine => L-alanine + L-Cysteine-Desulfurase-persulfide in the cytoplasm. cysteine desulfurase;L-cysteine:[protein cysteine] sulfurtransferase, encoded by KAI7844863.1 or KAI7837953.1.
Subsystem: L-alanine biosynthesis III

- L-cysteine + Cysteine-Desulfurase-L-cysteine => L-alanine + L-Cysteine-Desulfurase-persulfide in the cytoplasm. cysteine desulfurase;L-cysteine:[protein cysteine] sulfurtransferase, encoded by KAI7844863.1 or KAI7837953.1.
Subsystem: tRNA-uridine 2-thiolation (mammalian mitochondria)

- L-cysteine + Cysteine-Desulfurase-L-cysteine => L-alanine + L-Cysteine-Desulfurase-persulfide in the cytoplasm. cysteine desulfurase;L-cysteine:[protein cysteine] sulfurtransferase, encoded by KAI7844863.1 or KAI7837953.1.
Subsystem: tRNA-uridine 2-thiolation (thermophilic bacteria)

- 3 S-adenosyl-L-methionine + L-histidine => hercynine + 3 S-adenosyl-L-homocysteine + 3 H+ in the chloroplast. L-histidine Nalpha-methyltransferase (EC 2.1.1.44), encoded by KAI7838625.1.
- ATP + L-glutamate + L-cysteine => gamma-L-glutamyl-L-cysteine + phosphate + H+ + ADP in the chloroplast. glutamate--L-cysteine ligase;glutamate--cysteine ligase;gamma-glutamylcysteine synthetase;glutamatemdashcysteine ligase;glutamate-cysteine ligase (EC 6.3.2.2), encoded by KAI7840606.1.
Subsystem: ergothioneine biosynthesis I (bacteria)

- 3 S-adenosyl-L-methionine + L-histidine => hercynine + 3 S-adenosyl-L-homocysteine + 3 H+ in the chloroplast. L-histidine Nalpha-methyltransferase (EC 2.1.1.44), encoded by KAI7838625.1.
Subsystem: ergothioneine biosynthesis II (fungi)

- Acceptor + all-trans-lycopene => all-trans-3,4-didehydrolycopene + Donor-H2 in the cytoplasm. all-trans lycopene desaturase, encoded by KAI7846472.1.
Subsystem: neurosporaxanthin biosynthesis

- 2-methyl-6-all-trans-nonaprenyl-1,4-benzoquinol + S-adenosyl-L-methionine => plastoquinol-9 + S-adenosyl-L-homocysteine + H+ in the chloroplast. 2-methyl-6-solanyl-1,4-benzoquinone methyltransferase;2-methyl-6-solanyl-1,4-benzoquinol methyltransferase (EC 2.1.1.295), encoded by KAI7837904.1.
- 4-hydroxybenzoate + all-trans-nonaprenyl diphosphate => 3-nonaprenyl-4-hydroxybenzoate + diphosphate in the endoplasmicReticulum. 4-hydroxybenzoate-polyprenyltransferase;4-hydroxybenzoate polyprenyl diphosphate transferase;4-hydroxybenzoate-nonaprenyl transferase (EC 2.5.1.39), encoded by KAI7844803.1.
Subsystem: plastoquinol-9 biosynthesis II

- (7E,9E,11Z,14Z,18R,16E)-(5S,6S)-5,6-epoxyicosa-15-hydroxy-7,9,11,14,18-pentaenoate + H2O => resolvin E1 in the endoplasmicReticulum. resolvin E1 synthase (EC 3.3.2.6), encoded by KAI7837927.1.
Subsystem: aspirin triggered resolvin E biosynthesis

- (R)-4'-phosphopantothenate + L-cysteine + ATP => AMP + diphosphate + (R)-4'-phosphopantothenoyl-L-cysteine + H+ in the cytoplasm. phosphopantothenate--cysteine ligase (ATP);phosphopantothenoylcysteine synthetase;phosphopantothenate-cysteine ligase (EC 6.3.2.51), encoded by KAI7845347.1.
Subsystem: taurine biosynthesis II

- poriferst-7-enol + 2 FERROCYTOCHROME-B5 + 2 H+ + oxygen => porifersta-5,7-dienol + 2 FERRICYTOCHROME-B5 + 2 H2O in the endoplasmicReticulum. poriferst-7-enol C-5 desaturase (EC 1.14.19.20), encoded by KAI7844913.1.
Subsystem: 7-dehydroporiferasterol biosynthesis

- 2'-deoxycytidine + H2O + H+ => ammonium + 2'-deoxyuridine in the cytoplasm. 2'-deoxycytidine deaminase (EC 3.5.4.5), encoded by KAI7841622.1.
Subsystem: pyrimidine deoxyribonucleosides degradation

- (S)-2-hydroxyglutarate + ETR-Quinones => 2-oxoglutarate + ETR-Quinols in the chloroplast. L-2-hydroxyglutarate dehydrogenase (EC 1.1.5.13), encoded by KAI7835529.1.
Subsystem: L-lysine degradation I

- (2E, 4E)-undeca-2,4-dienoyl-CoA + H+ + NADPH => (3E)-undec-3-enoyl-CoA + NADP+ in the peroxisome. 2,4-dienoyl-CoA reductase (EC 1.3.1.124), encoded by KAI7845923.1.
Subsystem: 10-trans-heptadecenoyl-CoA degradation (reductase-dependent, yeast)

- ATP + L-glutamate + L-cysteine => gamma-L-glutamyl-L-cysteine + phosphate + H+ + ADP in the chloroplast. glutamate--L-cysteine ligase;glutamate--cysteine ligase;gamma-glutamylcysteine synthetase;glutamatemdashcysteine ligase;glutamate-cysteine ligase (EC 6.3.2.2), encoded by KAI7840606.1.
Subsystem: glutathione biosynthesis

- ATP + L-glutamate + L-cysteine => gamma-L-glutamyl-L-cysteine + phosphate + H+ + ADP in the chloroplast. glutamate--L-cysteine ligase;glutamate--cysteine ligase;gamma-glutamylcysteine synthetase;glutamatemdashcysteine ligase;glutamate-cysteine ligase (EC 6.3.2.2), encoded by KAI7840606.1.
- beta-alanine + ATP + gamma-L-glutamyl-L-cysteine => homoglutathione + phosphate + H+ + ADP in the cytoplasm. homoglutathione synthetase (EC 6.3.2.23), encoded by KAI7842580.1.
Subsystem: homoglutathione biosynthesis

- L-glutamine + H+ + NADH + 2-oxoglutarate => 2 L-glutamate + NAD+ in the mitochondrion. glutamate synthase;glutamate synthase (NADH-dependent) (EC 1.4.1.14), encoded by KAI7845826.1.
Subsystem: L-glutamate biosynthesis IV

- L-glutamine + H+ + NADH + 2-oxoglutarate => 2 L-glutamate + NAD+ in the mitochondrion. glutamate synthase;glutamate synthase (NADH-dependent) (EC 1.4.1.14), encoded by KAI7845826.1.
Subsystem: ammonia assimilation cycle I

- D-gluconate 6-phosphate + NADP+ => CO2 + NADPH + D-ribulose 5-phosphate in the cytoplasm. 6-phosphogluconate dehydrogenase;6-phosphogluconate dehydrogenase, decarboxylating;6-phosphogluconate dehydrogenase (decarboxylating) (EC 1.1.1.44), encoded by KAI7844225.1 or KAI7837113.1 or KAI7844226.1.
- H2O + 6-phospho D-glucono-1,5-lactone => H+ + D-gluconate 6-phosphate in the chloroplast. 6-phosphogluconolactonase (EC 3.1.1.31), encoded by KAI7837306.1.
Subsystem: pentose phosphate pathway (oxidative branch) I

- adenosine + H2O + H+ => ammonium + inosine in the cytoplasm. adenosine deaminase (EC 3.5.4.4), encoded by KAI7843495.1.
Subsystem: adenine and adenosine salvage V

- adenosine + H2O + H+ => ammonium + inosine in the cytoplasm. adenosine deaminase (EC 3.5.4.4), encoded by KAI7843495.1.
Subsystem: adenosine nucleotides degradation II

- adenosine + H2O + H+ => ammonium + inosine in the cytoplasm. adenosine deaminase (EC 3.5.4.4), encoded by KAI7843495.1.
Subsystem: purine ribonucleosides degradation

- agmatine + H2O => ammonium + N-carbamoylputrescine in the cytoplasm. agmatine deaminase;agmatine iminohydrolase;agmatine deiminase (EC 3.5.3.12), encoded by KAI7837378.1 or KAI7845118.1.
- 2 H+ + H2O + N-carbamoylputrescine => ammonium + CO2 + putrescine in the extracellular. N-carbamoylputrescine amidohydrolase;N-carbamolyputrescine amidohydrolase (EC 3.5.1.53), encoded by KAI7845119.1.
Subsystem: L-arginine degradation IV (arginine decarboxylase/agmatine deiminase pathway)

- agmatine + H2O => ammonium + N-carbamoylputrescine in the cytoplasm. agmatine deaminase;agmatine iminohydrolase;agmatine deiminase (EC 3.5.3.12), encoded by KAI7837378.1 or KAI7845118.1.
- 2 H+ + H2O + N-carbamoylputrescine => ammonium + CO2 + putrescine in the extracellular. N-carbamoylputrescine amidohydrolase;N-carbamolyputrescine amidohydrolase (EC 3.5.1.53), encoded by KAI7845119.1.
Subsystem: putrescine biosynthesis II

- L-methionine => (2Z)-2-aminobut-2-enoate + methanethiol + H+ in the cytoplasm. methionine gamma-lyase, encoded by KAI7837964.1.
Subsystem: L-methionine degradation II

- prephenate + H+ => 3-phenyl-2-oxopropanoate + H2O + CO2 in the chloroplast. prephenate dehydratase (EC 4.2.1.51), encoded by KAI7844968.1 or KAI7844967.1.
Subsystem: L-phenylalanine biosynthesis III (cytosolic, plants)

- 2-nitrobenzoate + 2 NADPH + 2 H+ => 2-hydroxylaminobenzoate + 2 NADP+ + H2O in the cytoplasm. 2-nitrobenzoate nitroreductase, encoded by KAI7842377.1.
Subsystem: 2-nitrobenzoate degradation I

- 2-nitrobenzoate + 2 NADPH + 2 H+ => 2-hydroxylaminobenzoate + 2 NADP+ + H2O in the cytoplasm. 2-nitrobenzoate nitroreductase, encoded by KAI7842377.1.
Subsystem: 2-nitrobenzoate degradation II

- LysW-Alpha-Aminoadipate-Phosphate + H+ + NADPH => LysW-Alpha-Aminoadipate-Semialdehyde + phosphate + NADP+ in the chloroplast. [LysW]-L-2-aminoadipate 6-phosphate reductase (EC 1.2.1.103), encoded by KAI7844703.1.
- (2R)-homocitrate => cis-homoaconitate + H2O in the mitochondrion. (R)-homocitrate hydro-lyase;(R)-homocitrate dehydratase, encoded by KAI7840319.1.
Subsystem: L-lysine biosynthesis V

- chorismate => prephenate in the chloroplast. chorismate mutase, encoded by KAI7844968.1 or KAI7844967.1.
- chorismate => prephenate in the cytoplasm. chorismate mutase_cytoplasm, encoded by KAI7839998.1.
Subsystem: L-tyrosine biosynthesis I

- chorismate => prephenate in the chloroplast. chorismate mutase, encoded by KAI7844968.1 or KAI7844967.1.
- chorismate => prephenate in the cytoplasm. chorismate mutase_cytoplasm, encoded by KAI7839998.1.
Subsystem: bacilysin biosynthesis

- chorismate => prephenate in the chloroplast. chorismate mutase, encoded by KAI7844968.1 or KAI7844967.1.
- chorismate => prephenate in the cytoplasm. chorismate mutase_cytoplasm, encoded by KAI7839998.1.
Subsystem: salinosporamide A biosynthesis

- UDP-alpha-D-galactose + Core-Protein-L-Ser-Xyl => CPD-8202 + UDP + H+ in the cytoplasm. UDP-galactose:beta-xylose beta-1,4-galactosyltransferase (EC 2.4.1.133), encoded by KAI7843013.1.
Subsystem: glycosaminoglycan-protein linkage region biosynthesis

- episterol + 2 FERROCYTOCHROME-B5 + 2 H+ + oxygen => ergosta-5,7,24(28)-trien-3beta-ol + 2 FERRICYTOCHROME-B5 + 2 H2O in the endoplasmicReticulum. episterol C-5 desaturase;C-5 sterol desaturase;epi-sterol-desaturase (EC 1.14.19.20), encoded by KAI7844913.1.
- zymosterol + S-adenosyl-L-methionine => fecosterol + H+ + S-adenosyl-L-homocysteine in the endoplasmicReticulum. SAM:C-24 sterol methyltransferase (EC 2.1.1.41), encoded by KAI7841432.1.
Subsystem: ergosterol biosynthesis I

- tRNA-Adenosines-37 + prenyl diphosphate => 6-Dimethylallyladenosine37-tRNAs + diphosphate in the mitochondrion. tRNA dimethylallyltransferase (EC 2.5.1.75), encoded by KAI7839677.1.
Subsystem: cis-zeatin biosynthesis

- (E)-caffeoyl-CoA + S-adenosyl-L-methionine => S-adenosyl-L-homocysteine + feruloyl-CoA + H+ in the cytoplasm. caffeoyl-CoA O-methyltransferase;caffeoyl-CoA-O-methyltransferase;caffeoyl-CoA 3-O-methyltransferase;caffeoyl-CoA 3-O methyltransferase (EC 2.1.1.104), encoded by KAI7843197.1.
- isobutanoyl-CoA + 2 Malonyl-[acyl-carrier protein] + 9 NADPH + 10 H+ => 2 Acyl-carrier protein + coenzyme A + 8-methyl-6-nonenoate + 9 NADP+ + 5 H2O in the cytoplasm. 8-methyl-6-nonenoate synthase, encoded by KAI7839418.1.
Subsystem: capsaicin biosynthesis

- (E)-caffeoyl-CoA + S-adenosyl-L-methionine => S-adenosyl-L-homocysteine + feruloyl-CoA + H+ in the cytoplasm. caffeoyl-CoA O-methyltransferase;caffeoyl-CoA-O-methyltransferase;caffeoyl-CoA 3-O-methyltransferase;caffeoyl-CoA 3-O methyltransferase (EC 2.1.1.104), encoded by KAI7843197.1.
Subsystem: chlorogenic acid biosynthesis I

- (E)-caffeoyl-CoA + S-adenosyl-L-methionine => S-adenosyl-L-homocysteine + feruloyl-CoA + H+ in the cytoplasm. caffeoyl-CoA O-methyltransferase;caffeoyl-CoA-O-methyltransferase;caffeoyl-CoA 3-O-methyltransferase;caffeoyl-CoA 3-O methyltransferase (EC 2.1.1.104), encoded by KAI7843197.1.
Subsystem: scopoletin biosynthesis

- (glutathion-S-yl)(1H-indol-3-yl)acetonitrile + H2O => (L-cysteinylglycin-S-yl)(1H-indol-3-yl)acetonitrile + L-glutamate in the cytoplasm. indole-3-acetonitrile-glutatione conjugate gamma-glutamyl peptidase (EC 3.4.19.16), encoded by KAI7839749.1.
Subsystem: camalexin biosynthesis

- (L-threonylcarbamoyl)adenylate + tRNA-adenine-37 => N6-L-threonylcarbamoyladenine37-tRNAs + AMP in the mitochondrion. N6-L-threonylcarbamoyladenine synthase (EC 2.3.1.234), encoded by KAI7841398.1.
Subsystem: N6-L-threonylcarbamoyladenosine37-modified tRNA biosynthesis

- Gamma-linolenoyl-groups + coenzyme A => gamma-linolenoyl-CoA + Glycerolipids in the endoplasmicReticulum. lysophospholipid gamma-linolenoyltransferase (EC 2.3.1.23), encoded by KAI7837279.1.
Subsystem: arachidonate biosynthesis I (6-desaturase, lower eukaryotes)

- H2O + 2 H+ + 3-ureidopropanoate => ammonium + beta-alanine + CO2 in the cytoplasm. beta-ureidopropionase;beta-alanine synthase (EC 3.5.1.6), encoded by KAI7843814.1.
Subsystem: uracil degradation I (reductive)

- oxygen + sarcosine + H2O => formaldehyde + glycine + hydrogen peroxide in the cytoplasm. sarcosine oxidase (EC 1.5.3.1), encoded by KAI7842984.1.
Subsystem: creatinine degradation I

- oxygen + sarcosine + H2O => formaldehyde + glycine + hydrogen peroxide in the cytoplasm. sarcosine oxidase (EC 1.5.3.1), encoded by KAI7842984.1.
Subsystem: creatinine degradation II

- H2O + TRANS-D2-ENOYL-COA => L-3-HYDROXYACYL-COA in the mitochondrion. enoyl-CoA hydratase;Enoyl-CoA hydratase, mitochondrial;(3S)-3-hydroxyacyl-CoA hydro-lyase;2-enoyl-CoA hydratase (EC 4.2.1.17), encoded by KAI7838571.1.
Subsystem: fatty acid beta-oxidation IV (unsaturated, even number)

- aminomethylpyrimidine + H2O => ammonium + 4-amino-2-methyl-5-pyrimidinemethanol in the cytoplasm. aminopyrimidine aminohydrolase;aminomethylpyrimidine amidohydrolase;thiaminase II (EC 3.5.99.2), encoded by KAI7837648.1.
Subsystem: base-degraded thiamine salvage

- GTP + Pre-tRNA-3-prime-half-molecules + Pre-tRNA-5-prime-half-molecules + H2O => diphosphate + Spliced-tRNA-precursor + H+ + GMP in the cytoplasm. tRNA-splicing ligase (EC 6.5.1.8), encoded by KAI7842651.1 or KAI7842747.1 or KAI7843783.1 or KAI7845840.1.
Subsystem: tRNA splicing II

- nicotinamide + H2O => ammonium + nicotinate in the cytoplasm. nicotinamidase;nicotinamide amidase (EC 3.5.1.19), encoded by KAI7839868.1.
Subsystem: aldoxime degradation

- methylglyoxal + NADPH + H+ => NADP+ + hydroxyacetone in the cytoplasm. methylglyoxal reductase (EC 1.1.1.21), encoded by KAI7837710.1 or KAI7840021.1 or KAI7840656.1 or KAI7845264.1.
Subsystem: methylglyoxal degradation III

- 4-aminobenzoyl-CoA + 15 malonyl-CoA + 28 NADPH + 47 H+ + 4 (S)-methylmalonyl-CoA => 15 CO2 + 20 coenzyme A + candicinolide + 28 NADP+ + 16 H2O in the cytoplasm. candicidin polyketide synthase, encoded by KAI7835374.1 or KAI7839738.1.
- carboxybiotin-L-lysine-in-BCCP-dimers + acetyl-CoA => biotin-L-lysine-in-BCCP-dimers + malonyl-CoA in the chloroplast. acetyl-CoA carboxylase;biotin carboxylase;acetyl/propionyl-coa carboxylase alpha chain;acetyl-CoA carboxyltransferase;acetyl CoA carboxytransferase;acetyl-CoA carboxytransferase (EC 2.1.3.15), encoded by KAI7838526.1.
Subsystem: candicidin biosynthesis

- all-trans-lycopene => gamma-carotene in the cytoplasm. lycopene beta-cyclase;lycopene beta-monocyclase;lycopen beta-monocyclase;lycopene beta cyclase;lycopene beta- cyclase (EC 5.5.1.19), encoded by KAI7844238.1 or KAI7837968.1.
- gamma-carotene => beta-carotene in the cytoplasm. gamma-carotene beta-cyclase;lycopene beta cyclase;gamma-carotene beta- cyclase (EC 5.5.1.19), encoded by KAI7844238.1 or KAI7837968.1.
Subsystem: beta-carotene biosynthesis

- all-trans-lycopene => gamma-carotene in the cytoplasm. lycopene beta-cyclase;lycopene beta-monocyclase;lycopen beta-monocyclase;lycopene beta cyclase;lycopene beta- cyclase (EC 5.5.1.19), encoded by KAI7844238.1 or KAI7837968.1.
- gamma-carotene => beta-carotene in the cytoplasm. gamma-carotene beta-cyclase;lycopene beta cyclase;gamma-carotene beta- cyclase (EC 5.5.1.19), encoded by KAI7844238.1 or KAI7837968.1.
Subsystem: isorenieratene biosynthesis I (actinobacteria)

- cyclooctat-9-en-7-ol + oxygen + Donor-H2 => cyclooctat-9-en-5,7-diol + H2O + Acceptor in the mitochondrion. octat-9-en-7-ol 5-monooxygenase (EC 1.14.99.61), encoded by KAI7837331.1 or KAI7842877.1.
- Donor-H2 + oxygen + cyclooctat-9-en-5,7-diol => cyclooctatin + H2O + Acceptor in the endoplasmicReticulum. cyclooctatin synthase (EC 1.14.99.62), encoded by KAI7836150.1.
Subsystem: cyclooctatin biosynthesis

- H2O + (S)-ureidoglycine => ammonium + (S)-ureidoglycolate in the cytoplasm. (S)-ureidoglycine aminohydrolase (EC 3.5.3.26), encoded by KAI7840236.1.
- 2 H+ + H2O + (S)-ureidoglycolate => 2 ammonium + CO2 + glyoxylate in the extracellular. ureidoglycolate amidohydrolase (EC 3.5.1.116), encoded by KAI7836995.1.
Subsystem: allantoin degradation to glyoxylate II

- ETR-Quinones + L-proline => H+ + ETR-Quinols + (S)-1-pyrroline-5-carboxylate in the chloroplast. proline dehydrogenase (EC 1.5.5.2), encoded by KAI7839458.1.
Subsystem: (5R)-carbapenem carboxylate biosynthesis

- ETR-Quinones + L-proline => H+ + ETR-Quinols + (S)-1-pyrroline-5-carboxylate in the chloroplast. proline dehydrogenase (EC 1.5.5.2), encoded by KAI7839458.1.
- H2O + NAD+ + L-glutamate-5-semialdehyde => L-glutamate + 2 H+ + NADH in the mitochondrion. 1-pyrroline-5-carboxylate dehydrogenase;L-glutamate gamma-semialdehyde dehydrogenase;Delta1-pyrroline-5-carboxylate dehydrogenase (EC 1.2.1.88), encoded by KAI7844426.1.
Subsystem: L-proline degradation

- NADH + S-nitrosoglutathione + H+ => S-(hydroxysulfenamide)glutathione + NAD+ in the cytoplasm. S-nitrosoglutathione reductase;S-nitrosoglutathione dehydrogenase (EC 1.1.1.284), encoded by KAI7836929.1.
Subsystem: protein S-nitrosylation and denitrosylation

- nitroglycerin + NADH-P-OR-NOP => 1,3-dinitroglycerol + NAD-P-OR-NOP + nitrite in the cytoplasm. nitroglycerin reductase (1,3-dinitroglycerol-forming);nitroglycerin reductase (1,3-dinitroglycerol forming), encoded by KAI7840908.1.
- nitroglycerin + NADH-P-OR-NOP => 1,2-dinitroglycerol + NAD-P-OR-NOP + nitrite in the cytoplasm. nitroglycerin reductase (1,2-dinitroglycerol forming);nitroglycerin reductase (1,2-dinitroglycerol-forming), encoded by KAI7840908.1.
Subsystem: nitroglycerin degradation

- prenyl diphosphate + isopentenyl diphosphate => diphosphate + geranyl diphosphate in the cytoplasm. dimethylallyltransferase;geranyl pyrophosphate synthase;geranyl diphosphate synthase;geranylpyrophosphate synthase;dimethylallyltranstransferase (EC 2.5.1.1), encoded by KAI7838529.1 and KAI7838536.1 and KAI7842723.1.
Subsystem: (3R)-linalool biosynthesis

- prenyl diphosphate + isopentenyl diphosphate => diphosphate + geranyl diphosphate in the cytoplasm. dimethylallyltransferase;geranyl pyrophosphate synthase;geranyl diphosphate synthase;geranylpyrophosphate synthase;dimethylallyltranstransferase (EC 2.5.1.1), encoded by KAI7838529.1 and KAI7838536.1 and KAI7842723.1.
Subsystem: (3S)-linalool biosynthesis

- prenyl diphosphate + isopentenyl diphosphate => diphosphate + geranyl diphosphate in the cytoplasm. dimethylallyltransferase;geranyl pyrophosphate synthase;geranyl diphosphate synthase;geranylpyrophosphate synthase;dimethylallyltranstransferase (EC 2.5.1.1), encoded by KAI7838529.1 and KAI7838536.1 and KAI7842723.1.
Subsystem: geranyl diphosphate biosynthesis

- prenyl diphosphate + isopentenyl diphosphate => diphosphate + geranyl diphosphate in the cytoplasm. dimethylallyltransferase;geranyl pyrophosphate synthase;geranyl diphosphate synthase;geranylpyrophosphate synthase;dimethylallyltranstransferase (EC 2.5.1.1), encoded by KAI7838529.1 and KAI7838536.1 and KAI7842723.1.
Subsystem: ipsdienol biosynthesis

- prenyl diphosphate + isopentenyl diphosphate => diphosphate + geranyl diphosphate in the cytoplasm. dimethylallyltransferase;geranyl pyrophosphate synthase;geranyl diphosphate synthase;geranylpyrophosphate synthase;dimethylallyltranstransferase (EC 2.5.1.1), encoded by KAI7838529.1 and KAI7838536.1 and KAI7842723.1.
Subsystem: linalool biosynthesis I

- prenyl diphosphate + isopentenyl diphosphate => diphosphate + geranyl diphosphate in the cytoplasm. dimethylallyltransferase;geranyl pyrophosphate synthase;geranyl diphosphate synthase;geranylpyrophosphate synthase;dimethylallyltranstransferase (EC 2.5.1.1), encoded by KAI7838529.1 and KAI7838536.1 and KAI7842723.1.
Subsystem: mono-trans, poly-cis decaprenyl phosphate biosynthesis

- prenyl diphosphate + isopentenyl diphosphate => diphosphate + geranyl diphosphate in the cytoplasm. dimethylallyltransferase;geranyl pyrophosphate synthase;geranyl diphosphate synthase;geranylpyrophosphate synthase;dimethylallyltranstransferase (EC 2.5.1.1), encoded by KAI7838529.1 and KAI7838536.1 and KAI7842723.1.
Subsystem: viridicatumtoxin biosynthesis

- spermine + H2O + oxygen => 3-aminopropanal + spermidine + hydrogen peroxide in the extracellular. spermine oxidase (EC 1.5.3.17, 1.5.3.16), encoded by KAI7839245.1 or KAI7844576.1 or KAI7845407.1.
Subsystem: beta-alanine biosynthesis IV

- spermine + H2O + oxygen => 3-aminopropanal + spermidine + hydrogen peroxide in the extracellular. spermine oxidase (EC 1.5.3.17, 1.5.3.16), encoded by KAI7839245.1 or KAI7844576.1 or KAI7845407.1.
- N1-acetylspermidine + oxygen + H2O => 3-acetamidopropanal + hydrogen peroxide + putrescine in the cytoplasm. N1-acetylspermidine oxidase (EC 1.5.3.13, 1.5.3.17), encoded by KAI7846244.1.
Subsystem: spermine and spermidine degradation I

- spermine + H2O + oxygen => 3-aminopropanal + spermidine + hydrogen peroxide in the extracellular. spermine oxidase (EC 1.5.3.17, 1.5.3.16), encoded by KAI7839245.1 or KAI7844576.1 or KAI7845407.1.
- oxygen + H2O + spermidine => hydrogen peroxide + putrescine + 3-aminopropanal in the cytoplasm. spermidine oxidase_cytoplasm (EC 1.5.3.17), encoded by KAI7839245.1 or KAI7844576.1 or KAI7845407.1.
Subsystem: spermine and spermidine degradation III

- alpha-tocopherol + oxygen + Red-NADPH-Hemoprotein-Reductases => 13'-hydroxy-alpha-tocopherol + H2O + Ox-NADPH-Hemoprotein-Reductases in the endoplasmicReticulum. alpha-tocopherol omega-hydroxylase (EC 1.14.14.94), encoded by KAI7837525.1.
Subsystem: alpha-tocopherol degradation

- ATP + RIBOSE-5P => AMP + 5-phospho-alpha-D-ribose 1-diphosphate + H+ in the cytoplasm. ribose-phosphate pyrophosphokinase;ribose-phosphate diphosphokinase (EC 2.7.6.1), encoded by KAI7836674.1.
Subsystem: PRPP biosynthesis

- myo-inositol + oxygen => D-Glucopyranuronate + H2O + H+ in the cytoplasm. myo-inositol oxygenase (EC 1.13.99.1), encoded by KAI7836645.1.
- D-Glucopyranuronate + ATP => alpha-D-glucuronate 1-phosphate + H+ + ADP in the cytoplasm. glucuronokinase (EC 2.7.1.43), encoded by KAI7841579.1.
Subsystem: UDP-alpha-D-glucuronate biosynthesis (from myo-inositol)

- H2O + NAD+ + L-glutamate => H+ + NADH + ammonium + 2-oxoglutarate in the chloroplast. glutamate dehydrogenase (NAD-dependent);NAD-dependent glutamate dehydrogenase (EC 1.4.1.2), encoded by KAI7842958.1.
- NADH + H+ + pyruvate => (R)-lactate + NAD+ in the cytoplasm. D-lactate dehydrogenase (EC 1.1.1.28), encoded by KAI7837215.1 or KAI7837592.1 or KAI7839859.1.
Subsystem: L-alanine degradation II (to D-lactate)

- H2O + NAD+ + L-glutamate => H+ + NADH + ammonium + 2-oxoglutarate in the chloroplast. glutamate dehydrogenase (NAD-dependent);NAD-dependent glutamate dehydrogenase (EC 1.4.1.2), encoded by KAI7842958.1.
Subsystem: L-glutamate degradation I

- H2O + NAD+ + L-glutamate => H+ + NADH + ammonium + 2-oxoglutarate in the chloroplast. glutamate dehydrogenase (NAD-dependent);NAD-dependent glutamate dehydrogenase (EC 1.4.1.2), encoded by KAI7842958.1.
Subsystem: L-glutamate degradation V (via hydroxyglutarate)

- H2O + NAD+ + L-glutamate => H+ + NADH + ammonium + 2-oxoglutarate in the chloroplast. glutamate dehydrogenase (NAD-dependent);NAD-dependent glutamate dehydrogenase (EC 1.4.1.2), encoded by KAI7842958.1.
Subsystem: ethylene biosynthesis IV (engineered)

- 4-amino-4-deoxychorismate => H+ + pyruvate + 4-aminobenzoate in the cytoplasm. 4-amino-4-deoxychorismate lyase;aminodeoxychorismate lyase (EC 4.1.3.38), encoded by KAI7837708.1.
Subsystem: 4-aminobenzoate biosynthesis

- ATP + L-1-phosphatidyl-inositols => H+ + ADP + CPD-1108 in the cytoplasm. phosphatidylinositol 4-kinase;phosphatidylinositol 4 kinase (EC 2.7.1.67), encoded by KAI7838188.1 and KAI7843883.1.
- CDPDIACYLGLYCEROL + myo-inositol => L-1-phosphatidyl-inositols + H+ + CMP in the endoplasmicReticulum. CDP-diacylglycerol:myo-inositol phosphatidyltransferase;phosphatidylinositol synthase (EC 2.7.8.11), encoded by KAI7835388.1.
Subsystem: D-myo-inositol (1,4,5)-trisphosphate biosynthesis

- isobutanoyl-CoA + 2 Malonyl-[acyl-carrier protein] + 9 NADPH + 10 H+ => 2 Acyl-carrier protein + coenzyme A + 8-methyl-6-nonenoate + 9 NADP+ + 5 H2O in the cytoplasm. 8-methyl-6-nonenoate synthase, encoded by KAI7839418.1.
- feruloyl-CoA + NADPH + H+ => coenzyme A + coniferaldehyde + NADP+ in the cytoplasm. feruloyl coenzyme A reductase;cinnamoyl-CoA reductase (EC 1.2.1.44), encoded by KAI7838215.1 or KAI7843560.1.
Subsystem: capsiconiate biosynthesis

- UDP-alpha-D-galactose + DIACYLGLYCEROL => D-Galactosyl-12-diacyl-glycerols + H+ + UDP in the thylakoidPlastid. UDP-galactose:DAG galactosyltransferase;monogalactosyldiacylglycerol synthase (EC 2.4.1.46), encoded by KAI7838470.1.
- UDP-alpha-D-galactose + D-Galactosyl-12-diacyl-glycerols => Galactosyl-galactosyl-diacyl-glycerols + UDP + H+ in the cytoplasm. UDP-galactose:MGDG galactosyltransferase;digalactosyldiacylglycerol synthase (EC 2.4.1.241), encoded by KAI7836746.1.
Subsystem: galactolipid biosynthesis I

- beta-nicotinamide D-ribonucleotide + H2O => 1-(beta-D ribofuranosyl)nicotinamide + phosphate in the cytoplasm. NMN 5'-nucleotidase;beta-nicotinamide D-ribonucleotide phosphohydrolase (EC 3.1.3.5), encoded by KAI7841826.1 or KAI7843965.1.
- H2O + NAD+ => 2 H+ + AMP + beta-nicotinamide D-ribonucleotide in the mitochondrion. NAD pyrophosphatase;NADH pyrophosphatase (EC 3.6.1.22), encoded by KAI7840059.1.
Subsystem: NAD salvage pathway III (to nicotinamide riboside)

- 3-amino-5-hydroxybenzoate + Polyketide-ACP-Proteins + ATP => Amino-Hydroxybenzoyl-Streptovaricin-PKS + AMP + diphosphate in the chloroplast. 3-amino-5-hydroxybenzoate:[streptovaricin PKS] ligase (EC 6.2.1.74), encoded by KAI7841989.1.
- Amino-Hydroxybenzoyl-Streptovaricin-PKS + 4 H+ + NADPH + 2 (S)-methylmalonyl-CoA + malonyl-CoA => Tetraketide-Streptovaricin-PKS + NADP+ + 3 CO2 + 3 coenzyme A in the chloroplast. tetraketide-[streptovaricin PKS] synthase, encoded by KAI7841989.1.
Subsystem: streptovaricin biosynthesis

- 2 Cytochromes-C-Oxidized + (R)-lactate => 2 Cytochromes-C-Reduced + 2 H+ + pyruvate in the chloroplast. D-lactate dehydrogenase (cytochrome) (EC 1.1.2.4), encoded by KAI7837750.1.
Subsystem: methylglyoxal degradation VI

- NADH + nitrate + H+ => NAD+ + nitrite + H2O in the cytoplasm. nitrate reductase (EC 1.7.1.1), encoded by KAI7840579.1 and KAI7840931.1.
- nitrite + 8 H+ + 6 Reduced-ferredoxins => ammonium + 2 H2O + 6 Oxidized-ferredoxins in the cytoplasm. ferredoxin--nitrite reductase (EC 1.7.7.1), encoded by KAI7840578.1.
Subsystem: nitrate reduction II (assimilatory)

- nitrite + 8 H+ + 6 Reduced-ferredoxins => ammonium + 2 H2O + 6 Oxidized-ferredoxins in the cytoplasm. ferredoxin--nitrite reductase (EC 1.7.7.1), encoded by KAI7840578.1.
- NADP+ + H2O + L-glutamate => 2-oxoglutarate + ammonium + NADPH + H+ in the cytoplasm. glutamate dehydrogenase (NADP-dependent);glutamate dehydrogenase 1 (NADP-dependent);L-glutamate:NADP+ oxidoreductase (deaminating);glutamate dehydrogenase 2 (NADP-dependent) (EC 1.4.1.4), encoded by KAI7836555.1 or KAI7837766.1 or KAI7840204.1 or KAI7843170.1.
Subsystem: nitrate reduction VI (assimilatory)

- Red-Thioredoxin + ADP => dADP + Ox-Thioredoxin + H2O in the cytoplasm. ADP reductase (EC 1.17.4.1), encoded by KAI7841796.1 or KAI7836306.1 or KAI7846232.1 or KAI7846233.1.
- dADP + ATP => dATP + ADP in the cytoplasm. dADP kinase (EC 2.7.4.6), encoded by (KAI7844367.1 and KAI7845218.1) or KAI7840054.1.
Subsystem: adenosine deoxyribonucleotides de novo biosynthesis